Cyanoamino acid metabolism - Berkelbacteria bacterium GW2011_GWE1_39_12
KEGG pathway bbgw00460
Organism: Berkelbacteria bacterium GW2011_GWE1_39_12 (Prokaryotes > Bacteria > Bacteria incertae sedis > Bacteria candidate phyla)
Derived from the reference map by orthology, which does not show that the pathway is active here.
Class: Metabolism > Metabolism of other amino acids

## Reactions
* L-Asparagine => L-Aspartate. L-Asparagine + H2O <=> L-Aspartate + Ammonia (R00485, EC 3.5.1.1). Catalysed by L-asparaginase: ansA (UT28_C0001G0766).
* Glycine <=> L-Serine. 5,10-Methylenetetrahydrofolate + Glycine + H2O <=> Tetrahydrofolate + L-Serine (R00945, EC 2.1.2.1). Catalysed by glycine hydroxymethyltransferase: glyA (UT28_C0001G0784).
